Organism: Magnolia biondii
Source: MapMan bin assignment (PLAZA 5.0)

Genes assigned to this bin (2):
- MBI03_g13449_MAGBIO
- MBI11_g18033_MAGBIO

MapMan bin: Phytohormone action > signalling peptides > NCRP (non-cysteine-rich-peptide) category > PNP-peptide activity > PNP peptide receptor (PNP-R)
Identifier: 11.10.1.12.2
Parent bin: Phytohormone action > signalling peptides > NCRP (non-cysteine-rich-peptide) category > PNP-peptide activity
